# Chromatin organisation > post-translational histone modification

Organism: Utricularia gibba
Source: MapMan bin assignment (PLAZA 5.0)

Chromatin organisation > post-translational histone modification > histone acetylation (20):
- unitig_736.g22474
- unitig_46.g18239
- unitig_37.g12886
- unitig_0.g4
- unitig_0.g720
- unitig_747.g21188
- unitig_699.g19834
- unitig_736.g22339
- unitig_736.g22928
- unitig_747.g21674
- unitig_62.g23240
- unitig_747.g21999
- unitig_21.g20189
- unitig_748.g7265
- unitig_60.g25828
- unitig_0.g154
- unitig_0.g3
- unitig_21.g20174
- unitig_52.g17605
- unitig_22.g6768

Chromatin organisation > post-translational histone modification > histone deacetylation (34):
unitig_0.g194, unitig_21.g20510, unitig_22.g5116, unitig_22.g6485, unitig_22.g6760, unitig_26.g10031, unitig_26.g9658, unitig_26.g9828, unitig_27.g25027, unitig_32.g10981, unitig_32.g11602, unitig_37.g12745, unitig_37.g13053, unitig_46.g17972, unitig_52.g17615, unitig_578.g16077, unitig_578.g16376, unitig_60.g25703, unitig_60.g25704, unitig_736.g22645, unitig_744.g24345, unitig_746.g26577, unitig_747.g21638, unitig_747.g21965, unitig_748.g7426,
unitig_748.g7524, unitig_749.g13682, unitig_749.g13842, unitig_8.g2942, unitig_8.g3288, unitig_8.g3367, unitig_8.g4723, unitig_899.g14642, unitig_899.g14678

Chromatin organisation > post-translational histone modification > histone lysine methylation (68):
unitig_0.g1371, unitig_0.g1964, unitig_0.g2338, unitig_0.g2431, unitig_0.g2458, unitig_0.g486, unitig_0.g576, unitig_0.g939, unitig_0.g963, unitig_22.g6289, unitig_22.g6706, unitig_26.g10130, unitig_26.g8837, unitig_26.g9497, unitig_26.g9551, unitig_26.g9594, unitig_26.g9659, unitig_26.g9676, unitig_27.g24741, unitig_27.g24997, unitig_32.g11756, unitig_37.g12286, unitig_37.g12444, unitig_37.g12607, unitig_37.g12798,
unitig_46.g17973, unitig_46.g18495, unitig_46.g18729, unitig_46.g18838, unitig_52.g17434, unitig_52.g17669, unitig_52.g17694, unitig_578.g16614, unitig_60.g25496, unitig_60.g25644, unitig_60.g25645, unitig_60.g25653, unitig_60.g25730, unitig_62.g23850, unitig_699.g19867, unitig_736.g22253, unitig_744.g24339, unitig_746.g26649, unitig_746.g26679, unitig_746.g26866, unitig_747.g21182, unitig_748.g7341, unitig_748.g7351, unitig_748.g8256, unitig_748.g8680,
unitig_749.g13485, unitig_749.g13741, unitig_750.g28430, unitig_8.g3328, unitig_8.g3608, unitig_8.g4614, unitig_8.g4735, unitig_8.g4780, unitig_8.g4920, unitig_85.g27208, unitig_85.g27280, unitig_88.g27815, unitig_899.g14950, unitig_899.g15136, unitig_899.g15628, unitig_90.g27506, unitig_92.g28231, unitig_92.g28257

Chromatin organisation > post-translational histone modification > histone arginine methylation (2):
unitig_749.g14226 unitig_748.g8732

Chromatin organisation > post-translational histone modification > histone phosphorylation (5):
- unitig_0.g2571
- unitig_37.g12717
- unitig_46.g18452
- unitig_699.g19069
- unitig_88.g27688

Chromatin organisation > post-translational histone modification > PRC1 bifunctional histone ubiquitination and methylation reader complex (26):
unitig_0.g1580, unitig_0.g56, unitig_22.g5465, unitig_22.g6012, unitig_22.g6747, unitig_26.g10143, unitig_26.g10223, unitig_26.g9357, unitig_26.g9564, unitig_26.g9789, unitig_578.g15898, unitig_578.g15938, unitig_578.g16592, unitig_60.g25862, unitig_699.g19313, unitig_699.g19624, unitig_736.g22785, unitig_747.g21281, unitig_748.g8006, unitig_749.g13508, unitig_8.g3360, unitig_8.g3565, unitig_8.g4452, unitig_85.g27263, unitig_85.g27309,
unitig_899.g14767

Identifier: 12.3
Parent bin: Chromatin organisation
Child terms with annotated genes: Chromatin organisation > post-translational histone modification > histone acetylation (20); Chromatin organisation > post-translational histone modification > histone deacetylation (34); Chromatin organisation > post-translational histone modification > histone lysine methylation (68); Chromatin organisation > post-translational histone modification > histone arginine methylation (2); Chromatin organisation > post-translational histone modification > histone phosphorylation (5); Chromatin organisation > post-translational histone modification > PRC1 bifunctional histone ubiquitination and methylation reader complex (26)
